PpGpp biosynthesis in Candidatus Syntrophocurvum alkaliphilum

Class: Purine metabolism. Proteins placed by automatic annotation (unreviewed entries).

Sub-pathway: ppGpp from GTP
Step 1 of 2: GTP diphosphokinase (EC 2.7.6.5). Genes: SYNTR_0519 (A0A6I6DEG9)
  GTP + ATP = guanosine 3'-diphosphate 5'-triphosphate + AMP [RHEA:22088]
